Target: BCAS2
Organism: Homo sapiens
Evidence: text mining, prediction, high-throughput screens or automatic expansion of pathway diagrams; not curated as such by hand
Identifier: O75934
Protein name: Pre-mRNA-splicing factor SPF27

Text-mined or predicted regulation:
Transcription factors without a cited paper, each regulates transcription of BCAS2: CEBPA, EGR1, ETS1, FOS, FOXA1, GATA3, HNF4A, STAT1, TFAP2C [PAZAR, DoRothEA confidence D]; E2F1 [ENCODE-proximal]